A KEGG organism pathway
Organism: Swingsia samuiensis (Prokaryotes > Bacteria > Alphaproteobacteria > Swingsia)
Derived from the reference map by orthology, which does not show that the pathway is active here.

Reactions:
- N-Acylsphingosine => Glucosylceramide. UDP-glucose + N-Acylsphingosine <=> UDP + Glucosylceramide (R01497, EC 2.4.1.80). Catalysed by ceramide glucosyltransferase: E3D00_02980.
- Gangliotriaosylceramide-II3 sulfate => Lactosylceramide sulfate. Gangliotriaosylceramide-II3 sulfate + H2O <=> Lactosylceramide sulfate + N-Acetyl-D-galactosamine (R12963, EC 3.2.1.52). Catalysed by hexosaminidase: E3D00_02750.
- Globoside => alpha-D-Galactosyl-(1->4)-beta-D-galactosyl-(1->4)-beta-D-glucosyl-(1<->1)-ceramide. alpha-D-Galactosyl-(1->4)-beta-D-galactosyl-(1->4)-beta-D-glucosyl-(1<->1)-ceramide + N-Acetyl-D-galactosamine <=> Globoside + H2O (R04184, EC 3.2.1.52). Catalysed by hexosaminidase: E3D00_02750.
- N-Acetyl-D-galactosaminyl-(N-acetylneuraminyl)-D-galactosyl-D-glucosylceramide => GM3. N-Acetyl-D-galactosaminyl-(N-acetylneuraminyl)-D-galactosyl-D-glucosylceramide + H2O <=> GM3 + N-Acetyl-D-galactosamine (R04586, EC 3.2.1.52). Catalysed by hexosaminidase: E3D00_02750.
- GA2 => Lactosylceramide. GA2 + H2O <=> Lactosylceramide + N-Acetyl-D-galactosamine (R03492, EC 3.2.1.52). Catalysed by hexosaminidase: E3D00_02750.

The pathway described above: Sphingolipid metabolism - Swingsia samuiensis
KEGG pathway ssam00600
Class: Metabolism > Lipid metabolism
